Gluconeogenesis in Catenaria anguillulae PL171

Class: Carbohydrate biosynthesis. Proteins placed by automatic annotation (unreviewed entries).

Member: triose-phosphate isomerase (EC 5.3.1.1). Genes: BCR44DRAFT_1427026 (A0A1Y2HYJ9)
  D-glyceraldehyde 3-phosphate = dihydroxyacetone phosphate [RHEA:18585]
Member: phosphoenolpyruvate carboxykinase (ATP) (EC 4.1.1.49). Genes: BCR44DRAFT_1500100 (A0A1Y2HMJ6)
  oxaloacetate + ATP = phosphoenolpyruvate + ADP + CO2 [RHEA:18617]
